RNA processing > mRNA silencing > transacting siRNA pathway > DRB4-DRB7.1 dsRNA-binding regulator complex
Brassica rapa, MapMan bin assignment (PLAZA 5.0)

Identifier: 16.9.1.4
Parent bin: RNA processing > mRNA silencing > transacting siRNA pathway
Child terms with annotated genes: RNA processing > mRNA silencing > transacting siRNA pathway > DRB4-DRB7.1 dsRNA-binding regulator complex > component DRB7 (1)

RNA processing > mRNA silencing > transacting siRNA pathway > DRB4-DRB7.1 dsRNA-binding regulator complex > component DRB7 (1):
- BraA02t07324Z
